# Naphthalene degradation - Oleidesulfovibrio alaskensis
KEGG pathway dde00626
Organism: Oleidesulfovibrio alaskensis (Prokaryotes > Bacteria > Thermodesulfobacteriota > Oleidesulfovibrio)
Genes are placed on KEGG's reference pathway by orthology. The organism may not use every step.
Class: Metabolism > Xenobiotics biodegradation and metabolism

Reactions
  1-Hydroxymethylnaphthalene => 1-Naphthaldehyde. 1-Hydroxymethylnaphthalene + NAD+ <=> 1-Naphthaldehyde + NADH + H+ (R06917, EC 1.1.1.1). Catalysed by alcohol dehydrogenase: Dde_3534, Dde_3062, Dde_3126; alcohol dehydrogenase: Dde_3523.
  (2-Naphthyl)methanol => 2-Naphthaldehyde. (2-Naphthyl)methanol + NAD+ <=> 2-Naphthaldehyde + NADH + H+ (R06927, EC 1.1.1.1). Catalysed by alcohol dehydrogenase: Dde_3534, Dde_3062, Dde_3126; alcohol dehydrogenase: Dde_3523.
